Drug metabolism - cytochrome P450 - Plectropomus leopardus (leopard coralgrouper)
KEGG pathway plep00982
Organism: Plectropomus leopardus (leopard coralgrouper) (Eukaryotes > Animals > Fishes > other Teleostei)
The steps and any description are KEGG's general ones. This genome's genes are matched to them by orthology.
Class: Metabolism > Xenobiotics biodegradation and metabolism

Reactions:
- Morphine (BAN) => Morphine-3-glucuronide. Morphine + UDP-glucuronate <=> Morphine-3-glucuronide + UDP (R08262, EC 2.4.1.17). Catalysed by glucuronosyltransferase: 121940794, 121944180, 121944187, 121944194, 121944434, 121944435, 121959257, 121964788, 121964894, 121965133.
- Morphine (BAN) => Morphine-6-glucuronide. Morphine + UDP-glucuronate <=> Morphine-6-glucuronide + UDP (R08263, EC 2.4.1.17). Catalysed by glucuronosyltransferase: 121940794, 121944180, 121944187, 121944194, 121944434, 121944435, 121959257, 121964788, 121964894, 121965133.
- Codeine (USP) => Codeine-6-glucuronide. UDP-glucuronate + Codeine <=> UDP + Codeine-6-glucuronide (R08261, EC 2.4.1.17). Catalysed by glucuronosyltransferase: 121940794, 121944180, 121944187, 121944194, 121944434, 121944435, 121959257, 121964788, 121964894, 121965133.
- Tamoxifen (INN) => Tamoxifen N-oxide. Tamoxifen + Oxygen + NADPH + H+ <=> Tamoxifen N-oxide + NADP+ + H2O (R08266, EC 1.14.13.8). Catalysed by dimethylaniline monooxygenase (N-oxide forming) / hypotaurine monooxygenase: 121937726, 121939232, fmo5 (121941122), 121941243, 121941396.
- Aldophosphamide => 4-Glutathionyl cyclophosphamide. Aldophosphamide + Glutathione <=> 4-Glutathionyl cyclophosphamide + H2O (R08280, EC 2.5.1.18). Catalysed by glutathione S-transferase: gstt1b (121942002), gstt1a (121944958), mgst2 (121948539), mgst3a (121951487), mgst3b (121953679), 121954312, 121954409, 121954785, 121957839, 121958101, 121961731, 121963944; glutathione S-transferase kappa 1: 121966159.
- Aldophosphamide => Alcophosphamide. Aldophosphamide + NADH + H+ <=> Alcophosphamide + NAD+ (R08281, EC 1.1.1.1). Catalysed by S-(hydroxymethyl)glutathione dehydrogenase / alcohol dehydrogenase: 121947984, 121948215, 121953396, 121953486, 121953487, 121953506, 121953632, 121953643, 121953889.
- Aldophosphamide => Carboxyphosphamide. Aldophosphamide + NAD+ + H2O <=> Carboxyphosphamide + NADH + H+ (R08282, EC 1.2.1.5). Catalysed by aldehyde dehydrogenase (NAD(P)+): aldh3b4 (121944328), aldh3b1 (121956329).
- Aldophosphamide => Carboxyphosphamide. Aldophosphamide + NADP+ + H2O <=> Carboxyphosphamide + NADPH + H+ (R08283, EC 1.2.1.5). Catalysed by aldehyde dehydrogenase (NAD(P)+): aldh3b4, aldh3b1.
- 2-Phenyl-1,3-propanediol monocarbamate => 3-Carbamoyl-2-phenylpropionaldehyde. 2-Phenyl-1,3-propanediol monocarbamate + NAD+ <=> 3-Carbamoyl-2-phenylpropionaldehyde + NADH + H+ (R08306, EC 1.1.1.1). Catalysed by S-(hydroxymethyl)glutathione dehydrogenase / alcohol dehydrogenase: 121947984, 121948215, 121953396, 121953486, 121953487, 121953506, 121953632, 121953643, 121953889.
- 3-Carbamoyl-2-phenylpropionaldehyde => 3-Carbamoyl-2-phenylpropionic acid. 3-Carbamoyl-2-phenylpropionaldehyde + NAD+ + H2O <=> 3-Carbamoyl-2-phenylpropionic acid + NADH + H+ (R08307, EC 1.2.1.5). Catalysed by aldehyde dehydrogenase (NAD(P)+): aldh3b4, aldh3b1.
- 4-Hydroxy-5-phenyltetrahydro-1,3-oxazin-2-one => 5-Phenyl-1,3-oxazinane-2,4-dione. 4-Hydroxy-5-phenyltetrahydro-1,3-oxazin-2-one + NAD+ <=> 5-Phenyl-1,3-oxazinane-2,4-dione + NADH + H+ (R08310, EC 1.1.1.1). Catalysed by S-(hydroxymethyl)glutathione dehydrogenase / alcohol dehydrogenase: 121947984, 121948215, 121953396, 121953486, 121953487, 121953506, 121953632, 121953643, 121953889.
- Didemethylcitalopram => Citalopram aldehyde. Didemethylcitalopram + H2O + Oxygen <=> Citalopram aldehyde + Ammonia + Hydrogen peroxide (R08348, EC 1.4.3.4). Catalysed by monoamine oxidase: si:ch211-127i16.2 (121959596).
- Demethylcitalopram => Citalopram aldehyde. Demethylcitalopram + Oxygen + H2O <=> Citalopram aldehyde + Methylamine + Hydrogen peroxide (R08347, EC 1.4.3.4). Catalysed by monoamine oxidase: si:ch211-127i16.2.
- Citalopram (USP/INN) => Citalopram aldehyde. Citalopram + Oxygen + H2O <=> Citalopram aldehyde + Dimethylamine + Hydrogen peroxide (R08346, EC 1.4.3.4). Catalysed by monoamine oxidase: si:ch211-127i16.2.
